Organism: Cardamine hirsuta
Source: MapMan bin assignment (PLAZA 5.0)

Genes assigned to this bin (3):
- CARHR141530
- CARHR171910
- CARHR249120

MapMan bin: Protein homeostasis > ubiquitin-proteasome system > ubiquitin-fold protein conjugation > Cullin-based ubiquitylation complexes > CUL3-BTB E3 ubiquitin ligase complexes > BTB/POZ substrate adaptor activities > substate adaptor (LRB)
Identifier: 19.2.2.8.2.2.2
Parent bin: Protein homeostasis > ubiquitin-proteasome system > ubiquitin-fold protein conjugation > Cullin-based ubiquitylation complexes > CUL3-BTB E3 ubiquitin ligase complexes > BTB/POZ substrate adaptor activities
